Organism: Anthoceros agrestis
Source: MapMan bin assignment (PLAZA 5.0)

Arp2/3 polymerization initiation complex (8):
AagrBONN_evm.TU.Sc2ySwM_362.1937, AagrBONN_evm.TU.Sc2ySwM_369.249, AagrBONN_evm.TU.Sc2ySwM_369.256, AagrBONN_evm.TU.Sc2ySwM_228.5073, AagrBONN_evm.TU.Sc2ySwM_344.4310, AagrBONN_evm.TU.Sc2ySwM_344.529, AagrBONN_evm.TU.Sc2ySwM_228.2899, AagrBONN_evm.TU.Sc2ySwM_117.2182

SCAR/WAVE ARP2/3-activating complex (4):
AagrBONN_evm.TU.Sc2ySwM_340.166, AagrBONN_evm.TU.Sc2ySwM_344.2813, AagrBONN_evm.TU.Sc2ySwM_344.4016, AagrBONN_evm.TU.Sc2ySwM_362.2129

Profilin nucleation protein (1):
AagrBONN_evm.TU.Sc2ySwM_117.938

Fimbrin factor (1):
AagrBONN_evm.TU.Sc2ySwM_344.2881

Villin factor (1):
AagrBONN_evm.TU.Sc2ySwM_340.123

Formin filament elongation factor activities (2):
AagrBONN_evm.TU.Sc2ySwM_117.2178, AagrBONN_evm.TU.Sc2ySwM_228.2022

Capping protein heterodimer (2):
AagrBONN_evm.TU.Sc2ySwM_228.4378, AagrBONN_evm.TU.Sc2ySwM_344.5036

Factor (1):
AagrBONN_evm.TU.Sc2ySwM_344.3125

MapMan bin: Cytoskeleton organisation > microfilament network > actin polymerisation
Identifier: 20.2.2
Parent bin: Cytoskeleton organisation > microfilament network
Child terms with annotated genes: Cytoskeleton organisation > microfilament network > actin polymerisation > Arp2/3 actin polymerization initiation complex (8); Cytoskeleton organisation > microfilament network > actin polymerisation > SCAR/WAVE ARP2/3-activating complex (4); Cytoskeleton organisation > microfilament network > actin polymerisation > profilin actin nucleation protein (1); Cytoskeleton organisation > microfilament network > actin polymerisation > fimbrin actin-crosslinking factor (1); Cytoskeleton organisation > microfilament network > actin polymerisation > villin actin-crosslinking factor (1); Cytoskeleton organisation > microfilament network > actin polymerisation > formin actin filament elongation factor activities (2); Cytoskeleton organisation > microfilament network > actin polymerisation > actin capping protein heterodimer (2); Cytoskeleton organisation > microfilament network > actin polymerisation > actin-depolymerizing factor (ADF) (1)
